Organism: Lacipirellula limnantheis. Proteins placed by automatic annotation (unreviewed entries).

Sub-pathway: GMP from XMP (L-Gln route)
Step 1 of 1: GMP synthase (glutamine-hydrolyzing) (EC 6.3.5.2). Genes: guaA (I41_42720, A0A517U375)
  XMP + L-glutamine + ATP + H2O = GMP + L-glutamate + AMP + diphosphate + 2 H(+) [RHEA:11680]

Pathway: GMP biosynthesis (purine metabolism) in Lacipirellula limnantheis.
